Organism: Fodinibius sediminis. Proteins placed by automatic annotation (unreviewed entries).

Sub-pathway: L-proline from L-glutamate 5-semialdehyde
Step 1 of 1: pyrroline-5-carboxylate reductase (EC 1.5.1.2). Genes: proC (SAMN06265218_105203, A0A521CAW9)
  L-proline + NADP(+) = (S)-1-pyrroline-5-carboxylate + NADPH + 2 H(+) [RHEA:14109]
  L-proline + NAD(+) = (S)-1-pyrroline-5-carboxylate + NADH + 2 H(+) [RHEA:14105]

Not placed at a step:
Other members. Genes: SAMN06265218_11447 (A0A521E9V8)

Pathway: L-proline biosynthesis (amino-acid biosynthesis) in Fodinibius sediminis.
